Organism: Fusarium albosuccineum. Proteins placed by automatic annotation (unreviewed entries).

Sub-pathway: isopentenyl diphosphate from (R)-mevalonate
Step 1 of 3: mevalonate kinase (EC 2.7.1.36). Genes: FALBO_1193 (A0A8H4LPH8)
  (R)-mevalonate + ATP = (R)-5-phosphomevalonate + ADP + H(+) [RHEA:17065]
Step 2 of 3: phosphomevalonate kinase (EC 2.7.4.2). Genes: FALBO_15595 (A0A8H4P1F8)
  (R)-5-phosphomevalonate + ATP = (R)-5-diphosphomevalonate + ADP [RHEA:16341]
Step 3 of 3: diphosphomevalonate decarboxylase (EC 4.1.1.33). Genes: FALBO_2543 (A0A8H4LLZ2)
  (R)-5-diphosphomevalonate + ATP = isopentenyl diphosphate + ADP + CO2 + phosphate [RHEA:23732]

Not placed at a step:
Other members. Genes: FALBO_5876 (A0A8H4P9F1)

Pathway: isopentenyl diphosphate biosynthesis via mevalonate pathway (isoprenoid biosynthesis) in Fusarium albosuccineum.
